Peptidoglycan recycling in Modicisalibacter xianhensis

Class: Cell wall biogenesis. Proteins placed by automatic annotation (unreviewed entries).

Member: anhydro-N-acetylmuramic acid kinase (EC 2.7.1.170). Genes: anmK (SAMN04487959_106270, A0A1I3BJ35)
  1,6-anhydro-N-acetyl-beta-muramate + ATP + H2O = N-acetyl-D-muramate 6-phosphate + ADP + H(+) [RHEA:24952]
Member: UDP-N-acetylmuramate L-alanyl-gamma-D-glutamyl-meso-2,6-diaminoheptanedioate ligase (EC 6.3.2.45). Genes: mpl (SAMN04487959_10777, A0A1I3BS15)
  UDP-N-acetyl-alpha-D-muramate + L-alanyl-gamma-D-glutamyl-meso-2,6-diaminopimelate + ATP = UDP-N-acetyl-alpha-D-muramoyl-L-alanyl-gamma-D-glutamyl-meso-2,6-diaminopimelate + ADP + phosphate + H(+) [RHEA:29563]
Other members. Genes: nagZ (SAMN04487959_104202, A0A1I3A8H0)
